Peptidoglycan recycling in Dyella jiangningensis

Class: Cell wall biogenesis. Proteins placed by automatic annotation (unreviewed entries).

Member: anhydro-N-acetylmuramic acid kinase (EC 2.7.1.170). Genes: anmK (CA260_00580, A0A328P2R8)
  1,6-anhydro-N-acetyl-beta-muramate + ATP + H2O = N-acetyl-D-muramate 6-phosphate + ADP + H(+) [RHEA:24952]
Member: UDP-N-acetylmuramate L-alanyl-gamma-D-glutamyl-meso-2,6-diaminoheptanedioate ligase (EC 6.3.2.45). Genes: mpl (CA260_02190, A0A328P5Z0)
  UDP-N-acetyl-alpha-D-muramate + L-alanyl-gamma-D-glutamyl-meso-2,6-diaminopimelate + ATP = UDP-N-acetyl-alpha-D-muramoyl-L-alanyl-gamma-D-glutamyl-meso-2,6-diaminopimelate + ADP + phosphate + H(+) [RHEA:29563]
Other members. Genes: nagZ (CA260_09210, A0A328P7E3)
